Phosphatidylethanolamine biosynthesis in Fodinibius sediminis

Class: Phospholipid metabolism. Proteins placed by automatic annotation (unreviewed entries).

Sub-pathway: phosphatidylethanolamine from CDP-diacylglycerol
Step 2 of 2: phosphatidylserine decarboxylase (EC 4.1.1.65). Genes: psd (SAMN06265218_102108, A0A521B2D4)
  a 1,2-diacyl-sn-glycero-3-phospho-L-serine + H(+) = a 1,2-diacyl-sn-glycero-3-phosphoethanolamine + CO2 [RHEA:20828]
